Organism: Panacibacter ginsenosidivorans. Proteins placed by automatic annotation (unreviewed entries).

Sub-pathway: protoheme from protoporphyrin-IX
Step 1 of 1: protoporphyrin ferrochelatase (EC 4.98.1.1); coproporphyrin ferrochelatase (EC 4.99.1.9). Genes: hemH (FRZ67_11815, A0A5B8VGJ3)
  heme b + 2 H(+) = protoporphyrin IX + Fe(2+) [RHEA:22584]
  Fe-coproporphyrin III + 2 H(+) = coproporphyrin III + Fe(2+) [RHEA:49572]

Pathway: protoheme biosynthesis (porphyrin-containing compound metabolism) in Panacibacter ginsenosidivorans.
